S-adenosyl-L-methionine biosynthesis in Microlunatus parietis

Class: Amino-acid biosynthesis. Proteins placed by automatic annotation (unreviewed entries).

Sub-pathway: S-adenosyl-L-methionine from L-methionine
Step 1 of 1: methionine adenosyltransferase (EC 2.5.1.6). Genes: metK (BKA15_000387, A0A7Y9L9R2)
  L-methionine + ATP + H2O = S-adenosyl-L-methionine + phosphate + diphosphate [RHEA:21080]
